MapMan bin: Cytoskeleton organisation > microfilament network > actin organisation > regulator protein (WALLIN)
Species: Zoysia japonica ssp. nagirizaki
Database: MapMan bin assignment (PLAZA 5.0)
Identifier: 20.2.3.3
Parent bin: Cytoskeleton organisation > microfilament network > actin organisation

Genes assigned to this bin (1):
- Zjn_sc00031.1.g03050.1.am.mk
